Organism: Azoarcus indigens. Proteins placed by automatic annotation (unreviewed entries).

Sub-pathway: 7,8-dihydroneopterin triphosphate from GTP
Step 1 of 1: GTP cyclohydrolase I (EC 3.5.4.16). Genes: folE2 (C7389_110166, A0A4R6DXM5), folE (C7389_10196, A0A4R6EH32), folE2 (C7389_101200, A0A4V3BP19)
  GTP + H2O = 7,8-dihydroneopterin 3'-triphosphate + formate + H(+) [RHEA:17473]

Pathway: 7,8-dihydroneopterin triphosphate biosynthesis (cofactor biosynthesis) in Azoarcus indigens.
